Clusters of the STRING functional association network
Organism: Capsicum annuum

Glycosyl hydrolase family 100, and Adenylate cyclase-activating G protein-coupled receptor signaling pathway: T459_32093, T459_33102, T459_29574, T459_28651, T459_28618, T459_24643, T459_21277, T459_21866, T459_14770, T459_09207
Glycosyl hydrolase family 100, and Adenylate cyclase-activating G protein-coupled receptor signaling pathway: T459_32093, T459_28651, T459_21277, T459_21866, T459_09207
Mixed, incl. Chaperonin-like RbcX, and Macro domain: T459_02501, T459_28178, T459_27199, T459_31202, T459_09246, T459_09368, T459_05928
Mixed, incl. Lipase, GDSL, active site, and Cutinase activity: T459_05207, T459_33074, T459_05204, T459_05211, T459_03714
Endosomal Sorting Complex Required For Transport (ESCRT): T459_24369, T459_21491, T459_25776, T459_26869, T459_28686, T459_29772, T459_29538, T459_31198, T459_17390, T459_05847, T459_34486, T459_10869, T459_09084, T459_11373, T459_00840, T459_14757, T459_18105, T459_15804, T459_18071, T459_20848, T459_35462, T459_32651, T459_31689, T459_29590, T459_26737, T459_27083, T459_27371, T459_27627, T459_28892, T459_24698, T459_25806, T459_26022, T459_26120, T459_23879, T459_24336, T459_22136, T459_22138, T459_22202, T459_19422, T459_19449, T459_19423, T459_20139, T459_16480, T459_17475, T459_14443, T459_15524, T459_08838, T459_04286, T459_04522, T459_04980, T459_04987, T459_04981, T459_05057, T459_02643, T459_03449, T459_03649, T459_03659, T459_03678
Endosomal Sorting Complex Required For Transport (ESCRT): T459_24369, T459_21491, T459_25776, T459_26869, T459_28686, T459_29772, T459_29538, T459_31198, T459_17390, T459_05847, T459_34486, T459_10869, T459_09084, T459_11373, T459_18105, T459_15804, T459_18071, T459_20848, T459_35462, T459_31689, T459_26737, T459_27083, T459_27371, T459_27627, T459_28892, T459_24698, T459_25806, T459_26022, T459_26120, T459_23879, T459_24336, T459_22136, T459_22138, T459_22202, T459_19422, T459_19449, T459_19423, T459_16480, T459_17475, T459_14443, T459_15524, T459_08838, T459_04286, T459_04522, T459_04980, T459_04987, T459_04981, T459_05057, T459_02643, T459_03449, T459_03649, T459_03659, T459_03678
ESCRT complex, and Snf7 family: T459_24369, T459_21491, T459_25776, T459_28686, T459_31198, T459_05847, T459_11373, T459_18105, T459_15804, T459_31689, T459_27371, T459_27627, T459_24698, T459_25806, T459_26022, T459_26120, T459_24336, T459_22136, T459_22138, T459_16480, T459_17475, T459_08838, T459_04286, T459_04980, T459_04981, T459_02643, T459_03449, T459_03678
ESCRT complex: T459_24369, T459_21491, T459_25776, T459_28686, T459_31198, T459_05847, T459_11373, T459_18105, T459_31689, T459_27371, T459_27627, T459_24698, T459_25806, T459_26022, T459_26120, T459_24336, T459_22136, T459_22138, T459_16480, T459_08838, T459_02643, T459_03449, T459_03678
ESCRT complex: T459_24369, T459_21491, T459_25776, T459_28686, T459_31198, T459_05847, T459_11373, T459_18105, T459_27371, T459_24698, T459_26022, T459_26120, T459_24336, T459_22136, T459_22138, T459_08838, T459_02643, T459_03449
ESCRT complex: T459_25776, T459_28686, T459_31198, T459_05847, T459_11373, T459_27371, T459_24698, T459_26022, T459_26120, T459_22136, T459_22138, T459_08838, T459_03449
ESCRT assembly domain, and ESCRT II complex: T459_25776, T459_31198, T459_05847, T459_11373, T459_26022, T459_26120, T459_22138, T459_08838
ESCRT II complex, and ESCRT III complex: T459_28686, T459_27371, T459_24698, T459_22136, T459_03449
Multivesicular body, and LSD1-like: T459_26869, T459_29772, T459_29538, T459_17390, T459_34486, T459_09084, T459_18071, T459_20848, T459_35462, T459_27083, T459_23879, T459_22202, T459_19422, T459_19423, T459_15524, T459_04522, T459_04987, T459_05057, T459_03649, T459_03659
Multivesicular body, and LSD1-like: T459_26869, T459_29772, T459_29538, T459_17390, T459_34486, T459_09084, T459_18071, T459_20848, T459_35462, T459_27083, T459_22202, T459_15524, T459_04522, T459_05057, T459_03659
Multivesicular body: T459_29772, T459_29538, T459_17390, T459_34486, T459_18071, T459_20848, T459_27083, T459_15524, T459_05057, T459_03659
Vacuolar protein sorting-associated protein 4, MIT domain, and Regulation of vacuolar transport: T459_29538, T459_17390, T459_34486, T459_18071, T459_20848
VCB complex, and Hrd1p ubiquitin ligase ERAD-L complex: T459_06132, T459_30988, T459_26344, T459_17465, T459_07304, T459_07302
Mixed, incl. Spartin-like, and Memory: T459_32134, T459_33512, T459_23135, T459_04082, T459_05412, T459_30082, T459_30083, T459_21740, T459_20534, T459_06116, T459_06208, T459_00496
Spartin-like, and Memory: T459_32134, T459_04082, T459_30082, T459_30083, T459_06116, T459_06208, T459_00496
Seipin family, and Microtubule Interacting and Trafficking molecule domain: T459_33512, T459_23135, T459_05412, T459_21740, T459_20534
Mixed, incl. Early endosome to late endosome transport, and BEACH domain: T459_08696, T459_31413, T459_28106, T459_16358, T459_09266
Mixed, incl. ACT domain, and Positive regulation of secondary metabolite biosynthetic process: T459_01444, T459_06881, T459_00461, T459_31642, T459_27602
Mostly uncharacterized, incl. Protein of unknown function (DUF1442), and Auxin binding: MAF1, T459_32233, T459_26268, T459_03391, T459_03139, T459_30852, T459_00869, T459_05051, T459_13534, T459_12093, T459_17699, T459_01484, T459_34698, T459_33736, T459_32998, T459_29218, T459_29211, T459_29200, T459_29197, T459_27331, T459_27336, T459_27620, T459_24946, T459_25398, T459_18790, T459_18814, T459_15747, T459_15914, T459_15843, T459_16525, T459_18017, T459_14435, T459_14626, T459_15109, T459_13325, T459_06322, T459_06600, T459_00268, T459_00487, T459_00490, T459_01136, T459_01472, T459_02776, T459_03900, T459_03939, T459_03981
Mostly uncharacterized, incl. Auxin binding, and WPP domain-containing protein 1/2/3: MAF1, T459_32233, T459_26268, T459_03391, T459_03139, T459_30852, T459_00869, T459_05051, T459_13534, T459_12093, T459_17699, T459_01484, T459_34698, T459_32998, T459_29218, T459_29200, T459_29197, T459_27331, T459_27336, T459_24946, T459_25398, T459_18790, T459_18814, T459_15747, T459_15914, T459_15843, T459_14435, T459_14626, T459_15109, T459_13325, T459_06322, T459_06600, T459_01136, T459_02776
Mixed, incl. Auxin binding, and Xenobiotic metabolic process: T459_32233, T459_26268, T459_03391, T459_03139, T459_30852, T459_00869, T459_05051, T459_12093, T459_17699, T459_01484, T459_34698, T459_29197, T459_27331, T459_27336, T459_24946, T459_25398, T459_18790, T459_18814, T459_15747, T459_15914, T459_15843, T459_14435, T459_14626, T459_15109, T459_13325, T459_06600, T459_02776
Mixed, incl. Xenobiotic metabolic process, and Auxin binding: T459_32233, T459_26268, T459_03391, T459_03139, T459_30852, T459_00869, T459_05051, T459_12093, T459_01484, T459_34698, T459_29197, T459_27331, T459_27336, T459_24946, T459_25398, T459_18790, T459_18814, T459_15914, T459_15843, T459_14435, T459_14626, T459_02776
Mixed, incl. Xenobiotic metabolic process, and Pentatricopeptide repeat-containing protein At1g15510-like: T459_32233, T459_03391, T459_30852, T459_05051, T459_01484, T459_34698, T459_29197, T459_27336, T459_24946, T459_25398, T459_18790, T459_18814, T459_15914, T459_15843, T459_14626, T459_02776
Mostly uncharacterized, incl. WPP domain-containing protein 1/2/3, and Xenobiotic metabolic process: T459_32233, T459_03391, T459_30852, T459_05051, T459_27336, T459_24946, T459_25398, T459_18814, T459_15914, T459_15843, T459_02776
Mixed, incl. WPP domain-containing protein 1/2/3, and Xenobiotic metabolic process: T459_32233, T459_30852, T459_27336, T459_25398, T459_15914
Mixed, incl. WPP domain-containing protein 1/2/3, and beta-N-acetylglucosaminylglycopeptide beta-1,4-galactosyltransferase activity: MAF1, T459_13534, T459_32998, T459_29218, T459_29200, T459_06322, T459_01136
Mixed, incl. Protein of unknown function (DUF1442), and BTB/POZ domain-containing adapter for CUL3-mediated RhoA degradation protein 1/2/3: T459_33736, T459_29211, T459_27620, T459_16525, T459_18017, T459_00268, T459_00487, T459_00490, T459_01472, T459_03900, T459_03939, T459_03981
Mixed, incl. BTB/POZ domain-containing adapter for CUL3-mediated RhoA degradation protein 1/2/3, and Uncharacterised protein family Ycf20: T459_27620, T459_16525, T459_00268, T459_03939, T459_03981
Spliceosomal tri-snRNP complex, and U6 snRNA binding: T459_32772, T459_29463, T459_29483, LSM5, LSM3, T459_04408, T459_14102, T459_14154, T459_15134, T459_18445, LSM8, T459_18962, T459_34474, LSM4, T459_33208, T459_32877, T459_32878, T459_32510, T459_30332, T459_27135, T459_28678, T459_25128, T459_22375, T459_22924, T459_21634, T459_21779, T459_22094, T459_18980, T459_19166, T459_19298, T459_19332, T459_20143, T459_20753, T459_13627, T459_14503, T459_14498, T459_15133, T459_08421, T459_09534, T459_10088, T459_04172, T459_04856, T459_04896, T459_00654, T459_00650
Mixed, incl. Protein of unknown function (DUF1442), and IRK-interacting protein-like: T459_33736, T459_18017, T459_00487, T459_00490, T459_01472, T459_03900
Spliceosomal tri-snRNP complex, and U6 snRNA binding: T459_32772, T459_29463, T459_29483, LSM5, LSM3, T459_04408, T459_14102, T459_15134, LSM8, T459_18962, T459_34474, LSM4, T459_32877, T459_32878, T459_32510, T459_30332, T459_27135, T459_28678, T459_25128, T459_22375, T459_22924, T459_21634, T459_21779, T459_22094, T459_18980, T459_19166, T459_19298, T459_20143, T459_20753, T459_13627, T459_14503, T459_14498, T459_15133, T459_08421, T459_09534, T459_10088, T459_04172, T459_04896, T459_00654, T459_00650
Mixed, incl. QUIRKY-like, third C2 domain, and FYVE zinc finger: T459_27359, T459_03441, T459_28489, T459_27357, T459_27348, T459_10495, T459_10158, T459_01516, T459_20000, T459_29426, T459_31559, T459_27280, T459_27337, T459_27338, T459_27358, T459_28112, T459_26470, T459_26469, T459_26628, T459_12364, T459_08523, T459_04832, T459_02494, T459_02492
Mixed, incl. QUIRKY-like, third C2 domain, and FYVE zinc finger: T459_27359, T459_03441, T459_28489, T459_27357, T459_10495, T459_10158, T459_29426, T459_31559, T459_27337, T459_27338, T459_27358, T459_28112, T459_26470, T459_26469, T459_26628, T459_12364, T459_08523, T459_04832, T459_02494
Mixed, incl. QUIRKY-like, third C2 domain, and Water Stress and Hypersensitive response: T459_03441, T459_27357, T459_10158, T459_29426, T459_31559, T459_27338, T459_27358, T459_28112, T459_26470, T459_26469, T459_12364, T459_08523, T459_04832, T459_02494
Mixed, incl. Water Stress and Hypersensitive response, and Pleckstrin homology domain: T459_03441, T459_10158, T459_29426, T459_27338, T459_12364, T459_08523, T459_04832, T459_02494
Spliceosomal tri-snRNP complex: T459_32772, T459_29463, LSM5, LSM3, T459_04408, T459_14102, T459_15134, LSM8, T459_18962, LSM4, T459_32510, T459_30332, T459_28678, T459_25128, T459_22375, T459_22924, T459_21634, T459_21779, T459_22094, T459_18980, T459_19166, T459_19298, T459_20143, T459_20753, T459_13627, T459_14498, T459_08421, T459_09534, T459_10088, T459_04172, T459_00654, T459_00650
